# Yersinia pestis 6/69

Carbohydrate-active enzymes of this genome, by CAZy family (locus or protein name [GenBank protein]).
Taxonomy ID: 632
Lineage: cellular organisms; Bacteria; Pseudomonadati; Pseudomonadota; Gammaproteobacteria; Enterobacterales; Yersiniaceae; Yersinia; Yersinia pseudotuberculosis complex
Glycoside Hydrolases (GH) in 36 proteins; GlycosylTransferases (GT) in 34 proteins; Polysaccharide Lyases (PL) in 7 proteins; Carbohydrate Esterases (CE) in 6 proteins; Auxiliary Activitys (AA) in 1 proteins; Carbohydrate-Binding Modules (CBM) in 10 proteins

GH1 (1): ACBZ64_14580 [XEO57345.1]
GH3 (3): ACBZ64_16255 [XEO57635.1]; ACBZ64_06680 [XEO59651.1]; ACBZ64_12775 (NagZ) [XEO57015.1]
GH4 (1): ACBZ64_20075 [XEO58315.1]
GH5 (1): ACBZ64_16945 [XEO57758.1]
GH13 (2): ACBZ64_02675 (TreC) [XEO58933.1]; ACBZ64_00080 [XEO58507.1]
GH23 (4): ACBZ64_06090 (MltF) [XEO59543.1]; ACBZ64_17970 (MltC) [XEO57946.1]; ACBZ64_08500 [XEO59972.1]; ACBZ64_18655 (SltY) [XEO58062.1]
GH23+CBM50+CBM50 (1): ACBZ64_15445 (MltD) [XEO57494.1]
GH24 (1): ACBZ64_10320 [XEO60289.1]
GH31 (1): ACBZ64_17410 [XEO57842.1]
GH36 (1): ACBZ64_12950 [XEO57047.1]
GH42 (1): ACBZ64_17430 [XEO57846.1]
GH53 (1): ACBZ64_17435 [XEO57847.1]
GH73 (1): ACBZ64_11820 (FlgJ) [XEO56850.1]
GH77 (1): ACBZ64_20275 (MalQ) [XEO58353.1]
GH94 (1): ACBZ64_16225 [XEO57629.1]
GH102 (1): ACBZ64_15745 (MltA) [XEO57546.1]
GH103 (2): ACBZ64_05920 (MltB) [XEO59510.1]; ACBZ64_10395 [XEO60303.1]
GH105 (1): ACBZ64_17365 [XEO57833.1]
GH130 (1): ACBZ64_08335 [XEO59940.1]
GH154 (1): ACBZ64_17380 [XEO57836.1]
GH192 (1): ACBZ64_16215 [XEO57627.1]
GHnc (4): ACBZ64_18055 [XEO57959.1]; ACBZ64_13490 [XEO57148.1]; ACBZ64_13505 [XEO57151.1]; ACBZ64_18030 [XEO57955.1]
GT1 (1): ACBZ64_10900 [XEO56695.1]
GT2 (7): ACBZ64_05165 [XEO59378.1]; ACBZ64_08585 (ArnC) [XEO59986.1]; ACBZ64_11060 (PgaC) [XEO56723.1]; ACBZ64_10910 [XEO56697.1]; ACBZ64_20605 [XEO58407.1]; ACBZ64_19970 [XEO58296.1]; ACBZ64_05200 [XEO59382.1]
GT4 (2): ACBZ64_05170 [XEO59379.1]; ACBZ64_05180 [XEO59380.1]
GT5 (1): ACBZ64_00790 (GlgA) [XEO58624.1]
GT9 (4): ACBZ64_18825 (RfaQ) [XEO58091.1]; ACBZ64_20590 (RfaF) [XEO58404.1]; ACBZ64_20595 (RfaC) [XEO58405.1]; ACBZ64_19975 [XEO58297.1]
GT19 (1): ACBZ64_15580 (LpxB) [XEO57513.1]
GT25 (1): ACBZ64_13960 [XEO57233.1]
GT26 (1): ACBZ64_01230 (WecG) [XEO58694.1]
GT28 (1): ACBZ64_15940 (MurG) [XEO57578.1]
GT30 (1): ACBZ64_20600 (WaaA) [XEO58406.1]
GT35 (1): ACBZ64_00795 (GlgP) [XEO58625.1]
GT41 (1): ACBZ64_04500 [XEO59256.1]
GT51 (4): ACBZ64_03695 (MrcB) [XEO59121.1]; ACBZ64_20185 (MrcA) [XEO58335.1]; ACBZ64_02890 (MtgA) [XEO58974.1]; ACBZ64_06765 [XEO59665.1]
GT56 (1): ACBZ64_01220 [XEO58692.1]
GT60 (1): ACBZ64_05945 [XEO59515.1]
GT83 (1): ACBZ64_08600 (ArnT) [XEO59989.1]
GT108 (1): ACBZ64_08340 [XEO59941.1]
GT119 (2): ACBZ64_15935 (FtsW) [XEO57577.1]; ACBZ64_06915 (MrdB) [XEO59691.1]
GT120 (1): ACBZ64_01225 (WzyE) [XEO58693.1]
GT121 (1): ACBZ64_18820 [XEO58090.1]
PL2 (2): ACBZ64_12235 [XEO56925.1]; ACBZ64_00505 [XEO58578.1]
PL8 (1): ACBZ64_17290 [XEO57819.1]
PL17 (1): ACBZ64_03290 [XEO59047.1]
PL22 (1): ACBZ64_12285 (OgL) [XEO56935.1]
PL38 (2): ACBZ64_03295 [XEO59048.1]; ACBZ64_03320 [XEO59053.1]
CE4 (1): ACBZ64_07140 [XEO60403.1]
CE4+GH153 (1): ACBZ64_11065 (PgaB) [XEO56724.1]
CE8 (1): ACBZ64_18790 [XEO58084.1]
CE9 (2): ACBZ64_07050 (NagA) [XEO59712.1]; ACBZ64_17355 (NagA) [XEO57831.1]
CE11 (1): ACBZ64_15970 (LpxC) [XEO60508.1]
AA10 (1): ACBZ64_04595 [XEO59275.1]
CBM6 (1): ACBZ64_06280 [XEO59578.1]
CBM12 (1): ACBZ64_19360 [XEO58184.1]
CBM32 (1): ACBZ64_00510 [XEO58579.1]
CBM34+GH13 (1): ACBZ64_04715 (MalZ) [XEO59297.1]
CBM48+GH13 (2): ACBZ64_00775 (GlgB) [XEO58622.1]; ACBZ64_00780 (GlgX) [XEO58623.1]
CBM50 (2): ACBZ64_03900 (NlpD) [XEO59158.1]; ACBZ64_10495 (MepM) [XEO60322.1]
CBM50+CBM50 (1): ACBZ64_19045 (AmiB) [XEO58130.1]